Fatty acids biosynthesis in Rhodobacter capsulatus SB 1003

Genome GCF_000021865.1 (Alphaproteobacteria); 15 of 15 orthologous groups present.

- AccA, Acetyl-CoA carboxylase alpha subunit (COG0825; EC 6.4.1.2): RCAP_RS15640 (WP_013068862.1, 320 aa)
- AccB, Biotin carboxyl carrier protein (COG0511): RCAP_RS12880 (WP_013068310.1, 165 aa)
- AccC, Biotin carboxylase (COG0439; EC 6.3.4.14): RCAP_RS12885 (WP_013068311.1, 448 aa)
- AccD, Acetyl-CoA carboxylase beta subunit (COG0777; EC 6.4.1.2): RCAP_RS01220 (WP_013065983.1, 310 aa), RCAP_RS18100 (WP_013069352.1, 318 aa)
- FabD, Malonyl CoA-acyl carrier protein transacylase (COG0331; EC 2.3.1.39): RCAP_RS08305 (WP_013067399.1, 309 aa)
- FabH, 3-oxoacyl-[acyl-carrier-protein] synthase III (COG0332; EC 2.3.1.41;EC 2.3.1.180): RCAP_RS05720 (WP_013066882.1, 372 aa), RCAP_RS09495 (WP_013067635.1, 324 aa)
- FabG, 3-oxoacyl-[acyl-carrier-protein] reductase (COG1028; EC 1.1.1.100): RCAP_RS01750 (WP_013066087.1, 243 aa), RCAP_RS08310 (WP_013067400.1, 245 aa), RCAP_RS09015 (WP_013067541.1, 257 aa), RCAP_RS10065 (WP_013067749.1, 253 aa), RCAP_RS11200 (WP_013067974.1, 254 aa), RCAP_RS11950 (WP_013068127.1, 256 aa), RCAP_RS13185 (WP_013068371.1, 677 aa), RCAP_RS14655 (WP_013068666.1, 263 aa), RCAP_RS14785 (WP_013068691.1, 255 aa), RCAP_RS15710 (WP_013068876.1, 240 aa), RCAP_RS17625 (WP_013069258.1, 259 aa), RCAP_RS17935 (WP_013069318.1, 274 aa)
- FabA, 3-hydroxymyristoyl/3-hydroxydecanoyl-[acyl carrier protein] dehydratase (COG0764; EC 4.2.1.59): RCAP_RS08100 (WP_013067358.1, 153 aa), RCAP_RS13220 (WP_013068378.1, 169 aa)
- FabI, Enoyl-[acyl-carrier-protein] reductase (COG0623; EC 1.3.1.9): RCAP_RS11610 (WP_013068059.1, 273 aa), RCAP_RS13210 (WP_013068376.1, 262 aa), RCAP_RS16655 (WP_013069067.1, 254 aa)
- FabB, 3-oxoacyl-[acyl-carrier-protein] synthase (COG0304; EC 2.3.1.41): RCAP_RS08325 (WP_013067404.1, 420 aa), RCAP_RS09280 (WP_013067594.1, 404 aa), RCAP_RS13215 (WP_013068377.1, 409 aa)
- PaaJ, Acetyl-CoA acetyltransferase (COG0183; EC 2.3.1.9): RCAP_RS02620 (WP_013066262.1, 403 aa), RCAP_RS14790 (WP_031321551.1, 395 aa), RCAP_RS15705 (WP_013068875.1, 391 aa), RCAP_RS17065 (WP_013069145.1, 391 aa)
- FadB, 3-hydroxyacyl-CoA dehydrogenase (COG1250; EC 1.1.1.35): RCAP_RS00710 (WP_013065888.1, 291 aa), RCAP_RS02630 (WP_013066264.1, 728 aa)
- CaiD, Enoyl-CoA hydratase/carnithine racemase (COG1024; EC 4.2.1.17;EC 4.2.1.149): RCAP_RS00255 (WP_013065798.1, 203 aa), RCAP_RS02630 (WP_013066264.1, 728 aa), RCAP_RS04305 (WP_013066604.1, 261 aa), RCAP_RS07510 (WP_013067240.1, 261 aa), RCAP_RS07745 (WP_013067287.1, 346 aa), RCAP_RS12825 (WP_013068298.1, 645 aa), RCAP_RS15355 (WP_013068803.1, 261 aa), RCAP_RS15505 (WP_013068835.1, 257 aa), RCAP_RS17490 (WP_013069229.1, 258 aa)
- CaiA, Acyl-CoA dehydrogenase (COG1960; EC 1.3.99.-): RCAP_RS00120 (WP_023910767.1, 406 aa), RCAP_RS02065 (WP_013066150.1, 560 aa), RCAP_RS02415 (WP_013066220.1, 591 aa), RCAP_RS07480 (WP_013067234.1, 386 aa), RCAP_RS07750 (WP_013067288.1, 382 aa), RCAP_RS16335 (WP_013069002.1, 547 aa)
- AcpP, Acyl carrier protein (COG0236): RCAP_RS00775 (WP_013065895.1, 1288 aa), RCAP_RS09285 (WP_013067595.1, 91 aa), RCAP_RS12050 (WP_013068145.1, 82 aa), RCAP_RS16685 (WP_013069074.1, 1002 aa)
